Organism: Eragrostis curvula
Source: MapMan bin assignment (PLAZA 5.0)

Component (2):
EJB05_43659 EJB05_43663

Component (5):
EJB05_02038, EJB05_06790, EJB05_10523, EJB05_36129, EJB05_53382

MapMan bin: Cell wall organisation > pectin > homogalacturonan > biosynthesis > GAUT1:GAUT7 galacturonosyltransferase heterodimer
Identifier: 21.3.1.1.1
Parent bin: Cell wall organisation > pectin > homogalacturonan > biosynthesis
Child terms with annotated genes: Cell wall organisation > pectin > homogalacturonan > biosynthesis > GAUT1:GAUT7 galacturonosyltransferase heterodimer > component GAUT1 (2); Cell wall organisation > pectin > homogalacturonan > biosynthesis > GAUT1:GAUT7 galacturonosyltransferase heterodimer > component GAUT7 (5)
